A KEGG organism pathway
Organism: Streptomyces castrisilvae (Prokaryotes > Bacteria > Actinomycetota > Streptomyces)
Genes are placed on KEGG's reference pathway by orthology. The organism may not use every step.
Only part of this genome's gene assignments is listed here.

Reaction sequence 1 (genes listed for only part of it)
(1) L-Methionine => S-Adenosyl-L-methionine. Orthophosphate + Diphosphate + S-Adenosyl-L-methionine <=> ATP + L-Methionine + H2O (R00177, EC 2.5.1.6). Catalysed by S-adenosylmethionine synthetase: metK (P8A18_04245), metK (P8A18_33880).
(2) S-Adenosyl-L-methionine => S-Adenosyl-L-homocysteine. S-Adenosyl-L-methionine + DNA cytosine <=> S-Adenosyl-L-homocysteine + 5-Methylcytosine in DNA (R04858, EC 2.1.1.37). Catalysed by DNA (cytosine-5)-methyltransferase 1: P8A18_11210.
(3) S-Adenosyl-L-homocysteine => L-Homocysteine. S-Adenosyl-L-homocysteine + H2O <=> Adenosine + L-Homocysteine (R00192, EC 3.13.2.1). Catalysed by adenosylhomocysteinase: ahcY (P8A18_12165), ahcY (P8A18_33870).
(4) L-Serine + L-Homocysteine => L-Cystathionine. Reaction R01290.

Further reactions
- 5'-Methylthioadenosine => S-Methyl-5-thio-D-ribose 1-phosphate. 5'-Methylthioadenosine + Orthophosphate <=> Adenine + S-Methyl-5-thio-D-ribose 1-phosphate (R01402, EC 2.4.2.28). Catalysed by purine-nucleoside/S-methyl-5'-thioadenosine phosphorylase / adenosine deaminase: pgeF (P8A18_07535).
- S-Methyl-5-thio-D-ribose 1-phosphate <=> S-Methyl-5-thio-D-ribulose 1-phosphate (R04420, EC 5.3.1.23). Catalysed by methylthioribose-1-phosphate isomerase: mtnA (P8A18_12105).
- L-Homoserine => O-Phospho-L-homoserine. ATP + L-Homoserine <=> ADP + O-Phospho-L-homoserine (R01771, EC 2.7.1.39). Catalysed by homoserine kinase: thrB (P8A18_23980).
- L-Cystathionine => L-Homocysteine. L-Cystathionine + H2O <=> L-Homocysteine + Ammonia + Pyruvate (R01286, EC 4.4.1.13). Catalysed by cysteine-S-conjugate beta-lyase: P8A18_15335.
- L-Homocysteine => L-Methionine. 5-Methyltetrahydrofolate + L-Homocysteine <=> Tetrahydrofolate + L-Methionine (R00946, EC 2.1.1.13). Catalysed by 5-methyltetrahydrofolate--homocysteine methyltransferase: metH (P8A18_05245).
- L-Homocysteine => L-Methionine. 5-Methyltetrahydropteroyltri-L-glutamate + L-Homocysteine <=> Tetrahydropteroyltri-L-glutamate + L-Methionine (R04405, EC 2.1.1.14). Catalysed by 5-methyltetrahydropteroyltriglutamate--homocysteine methyltransferase: metE (P8A18_01685).
- L-Homocysteine => L-Methionine. S-Methyl-L-methionine + L-Homocysteine <=> 2 L-Methionine (R11063, EC 2.1.1.10). Catalysed by homocysteine S-methyltransferase: mmuM (P8A18_26980).
- (S)-2-Aminobutanoate => gamma-L-Glutamyl-L-2-aminobutyrate. ATP + L-Glutamate + (S)-2-Aminobutanoate <=> ADP + Orthophosphate + gamma-L-Glutamyl-L-2-aminobutyrate (R10993, EC 6.3.2.2). Catalysed by glutamate---cysteine ligase: egtA (P8A18_31690).
- L-Cysteine <=> Pyruvate. L-Cysteine + H2O <=> Hydrogen sulfide + Pyruvate + Ammonia (R00782, EC 4.4.1.13). Catalysed by cysteine-S-conjugate beta-lyase: P8A18_15335.
- L-Cystine => Thiocysteine. L-Cystine + H2O <=> Pyruvate + Ammonia + Thiocysteine (R02408, EC 4.4.1.13). Catalysed by cysteine-S-conjugate beta-lyase: P8A18_15335.
- O-Phospho-L-serine <=> 3-Phosphonooxypyruvate. O-Phospho-L-serine + 2-Oxoglutarate <=> 3-Phosphonooxypyruvate + L-Glutamate (R04173, EC 2.6.1.52). Catalysed by phosphoserine aminotransferase: serC (P8A18_19370).
- 3-Phosphonooxypyruvate <=> 3-Phospho-D-glycerate. 3-Phospho-D-glycerate + NAD+ <=> 3-Phosphonooxypyruvate + NADH + H+ (R01513, EC 1.1.1.95). Catalysed by D-3-phosphoglycerate dehydrogenase / 2-oxoglutarate reductase: serA (P8A18_24735).

The pathway described above: Cysteine and methionine metabolism - Streptomyces castrisilvae
KEGG pathway scat00270
Class: Metabolism > Amino acid metabolism
